L-methionine biosynthesis via de novo pathway in Sinosporangium album

Class: Amino-acid biosynthesis. Proteins placed by automatic annotation (unreviewed entries).

Sub-pathway: L-homoserine from L-aspartate
Step 1 of 3: aspartate kinase (EC 2.7.2.4). Genes: SAMN05421505_12376 (A0A1G8FHI1)
  L-aspartate + ATP = 4-phospho-L-aspartate + ADP [RHEA:23776]
Step 2 of 3: aspartate-semialdehyde dehydrogenase (EC 1.2.1.11). Genes: asd (SAMN05421505_12375, A0A1G8FH98)
  L-aspartate 4-semialdehyde + phosphate + NADP(+) = 4-phospho-L-aspartate + NADPH + H(+) [RHEA:24284]
Step 3 of 3: homoserine dehydrogenase (EC 1.1.1.3). Genes: SAMN05421505_10572 (A0A1G7V1K7)
  L-homoserine + NAD(+) = L-aspartate 4-semialdehyde + NADH + H(+) [RHEA:15757]
  L-homoserine + NADP(+) = L-aspartate 4-semialdehyde + NADPH + H(+) [RHEA:15761]

Sub-pathway: L-methionine from L-homocysteine (MetE route)
Step 1 of 1: 5-methyltetrahydropteroyltriglutamate--homocysteine S-methyltransferase (EC 2.1.1.14). Genes: metE (SAMN05421505_10531, A0A1G7UZ57)
  5-methyltetrahydropteroyltri-L-glutamate + L-homocysteine = tetrahydropteroyltri-L-glutamate + L-methionine [RHEA:21196]

Sub-pathway: L-methionine from L-homocysteine (MetH route)
Step 1 of 1: methionine synthase (EC 2.1.1.13). Genes: SAMN05421505_12510 (A0A1G8FYU4), SAMN05421505_12810 (A0A1G8GM26)
  (6S)-5-methyl-5,6,7,8-tetrahydrofolate + L-homocysteine = (6S)-5,6,7,8-tetrahydrofolate + L-methionine [RHEA:11172]
